Starch degradation in Gossypium raimondii

Organism: Gossypium raimondii. PlantSEED functional roles with their genes and reactions; genes were assigned by protein similarity to curated Arabidopsis enzymes.

Hexokinase (EC 2.7.1.1)
  genes: Gorai.013G251900.1, Gorai.006G096800.1, Gorai.013G230400.1, Gorai.011G070700.1, Gorai.009G137700.1, Gorai.010G077400.1
  ATP + beta-D-Glucose <=> ADP + H+ + beta-D-Glucose 6-phosphate
  ATP + MANNOSE <=> ADP + H+ + D-mannose-6-phosphate
  ATP + alpha-D-Galactose <=> ADP + H+ + D-Galactose 1-phosphate
  ATP + alpha-D-Glucose <=> ADP + H+ + alpha-D-Glucose 6-phosphate
  ATP + beta-D-Fructose <=> ADP + H+ + beta-D-Fructose 6-phosphate
1,4-alpha-glucan phosphorylase (EC 2.4.1.1)
  genes: Gorai.013G092200.1, Gorai.006G011500.1, Gorai.013G260900.1, Gorai.009G166800.1
  Phosphate => Glucose-1-phosphate
Phosphoglucomutase (EC 5.4.2.2)
  genes: Gorai.012G181800.1, Gorai.002G176200.1, Gorai.008G282000.1
  Glucose-1-phosphate <=> alpha-D-Glucose 6-phosphate
Beta-amylase (EC 3.2.1.2)
  genes: Gorai.008G218300.1, Gorai.004G033500.1, Gorai.007G099200.1, Gorai.007G030600.1, Gorai.006G215100.1, Gorai.008G230100.1, Gorai.007G099100.1, Gorai.004G158600.1, Gorai.005G208900.1, Gorai.007G349200.1, Gorai.011G185700.1, Gorai.005G057300.1, Gorai.006G073600.1, Gorai.011G181000.1, Gorai.011G180900.1
  H2O + CPD-13198 <=> Maltose + Amylopectin
  H2O => Maltose
  H2O => alpha-Maltose
  H2O + CPD-13198 <=> Maltose + Branched-Unphos-Amylopectin-Tails
Starch, water dikinase (EC 2.7.9.4)
  genes: Gorai.008G160400.1, Gorai.002G186200.1
  H2O + ATP + Starch <=> Phosphate + AMP + 6-Phosphogluco-Amylopectins
Phosphoglucan, water dikinase (EC 2.7.9.5)
  genes: Gorai.009G228100.1, Gorai.011G147600.1, Gorai.006G226300.1
  H2O + ATP + 6-Phosphogluco-Amylopectins <=> Phosphate + AMP + 6-Phosphoglc-3-Phosphoglc-Amylopectins
4-alpha-glucanotransferase (amylomaltase) (EC 2.4.1.25)
  genes: Gorai.010G128900.1, Gorai.003G047100.1
  alpha-D-Glucose + Long-linear-glucans <=> 2 Short-glucans
  D-Glucose => Amylotriose
Alpha-amylase (EC 3.2.1.1)
  genes: Gorai.002G132300.1, Gorai.009G211600.1, Gorai.005G139200.1, Gorai.008G182600.1
  H2O + Long-linear-glucans <=> Short-glucans
  H2O + Starch <=> Large-branched-glucans
Starch debranching enzyme, pullulanase (EC 3.2.1.142)
  genes: Gorai.009G305300.1
  H2O + Large-branched-glucans <=> Long-linear-glucans
Alpha-glucosidase (EC 3.2.1.20)
  genes: Gorai.005G124100.1
  H2O + alpha-Maltose <=> 2 alpha-D-Glucose
Phosphoglucan phosphatase DSP4/SEX4 (EC 3.1.3.-)
  genes: Gorai.012G025200.1
  H2O + 6-Phosphogluco-Amylopectins <=> Phosphate + CPD-13198
Starch debranching enzyme, isoamylase (EC 3.2.1.68)
  genes: Gorai.012G008800.1, Gorai.009G233800.1
  H2O + Branched-Unphos-Amylopectin-Tails <=> Amylopectin + Linear-Malto-Oligosaccharides

Class: Carbohydrates

MetaCyc pathways covered: starch degradation II